A KEGG organism pathway
Organism: Salinibacterium sp. dk2585 (Prokaryotes > Bacteria > Actinomycetota > Salinibacterium)
Derived from the reference map by orthology, which does not show that the pathway is active here.

Genes:
- rpoB (FVA74_02655): DNA-directed RNA polymerase subunit beta [K03043; EC 2.7.7.6]
- rpoC (FVA74_02660): DNA-directed RNA polymerase subunit beta' [K03046; EC 2.7.7.6]
- FVA74_02895: DNA-directed RNA polymerase subunit alpha [K03040; EC 2.7.7.6]
- FVA74_06500: DNA-directed RNA polymerase subunit omega [K03060; EC 2.7.7.6]

The pathway described above: RNA polymerase - Salinibacterium sp. dk2585
KEGG pathway sald03020
Class: Genetic Information Processing > Transcription
